# Protein homeostasis > ubiquitin-proteasome system > ubiquitin-fold protein deconjugation > RUB deconjugation > COP9 signalosome complex > component CSN8

Organism: Tarenaya hassleriana
Source: MapMan bin assignment (PLAZA 5.0)

Genes assigned to this bin (2):
- THA.LOC104804784
- THA.LOC104809099

Identifier: 19.2.3.3.1.8
Parent bin: Protein homeostasis > ubiquitin-proteasome system > ubiquitin-fold protein deconjugation > RUB deconjugation > COP9 signalosome complex
